VEGF signaling pathway - Papio anubis (olive baboon)
KEGG pathway panu04370
Organism: Papio anubis (olive baboon) (Eukaryotes > Animals > Mammals > Primates)
Genes are placed on KEGG's reference pathway by orthology. The organism may not use every step.
Class: Environmental Information Processing > Signal transduction

There is now much evidence that VEGFR-2 is the major mediator of VEGF-driven responses in endothelial cells and it is considered to be a crucial signal transducer in both physiologic and pathologic angiogenesis. The binding of VEGF to VEGFR-2 leads to a cascade of different signaling pathways, resulting in the up-regulation of genes involved in mediating the proliferation and migration of endothelial cells and promoting their survival and vascular permeability. For example, the binding of VEGF to VEGFR-2 leads to dimerization of the receptor, followed by intracellular activation of the PLCgamma;PKC-Raf kinase-MEK-mitogen-activated protein kinase (MAPK) pathway and subsequent initiation of DNA synthesis and cell growth, whereas activation of the phosphatidylinositol 3' -kinase (PI3K)-Akt pathway leads to increased endothelial-cell survival. Activation of PI3K, FAK, and p38 MAPK is implicated in cell migration signaling.

Interactions and regulation (reference wiring, genes placed by orthology)
  Key: -> activation, -| inhibition, => induced expression, =| repressed expression, --- binding, -+- dissociation, ..> indirect effect, -/- lost interaction, ... state change.
  VEGFA -> KDR
  KDR -> SH2D2A; PLCG1/PLCG2; 101006054 [SHC2]; PTK2; PXN; CDC42; PIK3CD group (PIK3CD, PIK3CA, PIK3CB, PIK3R1, PIK3R3, PIK3R2); SRC
  PLCG1/PLCG2 -> PPP3CA group (PPP3CA, PPP3CB, PPP3CC, PPP3R2, PPP3R1); PLA2G4E group (PLA2G4E, PLA2G4D, PLA2G4C, PLA2G4F, PLA2G4A, 101000142 [PLA2G4]); NOS3 via Calcium cation
  PLCG1/PLCG2 -> PRKCA/PRKCB/PRKCG via Diacylglycerol
  PLCG1/PLCG2 --- SH2D2A
  PRKCA/PRKCB/PRKCG -> RAF1
  PRKCA/PRKCB/PRKCG -> SPHK2/SPHK1 (phosphorylation)
  SPHK2/SPHK1 ..> HRAS/KRAS/NRAS
  HRAS/KRAS/NRAS -> RAF1
  RAF1 -> MAP2K1/MAP2K2 (phosphorylation)
  MAP2K1/MAP2K2 -> MAPK3/MAPK1 (phosphorylation)
  MAPK3/MAPK1 -> PLA2G4E group
  PPP3CA group -> NFATC2 (dephosphorylation)
  NFATC2 => PTGS2
  SRC -> PIK3CD group
  PIK3CD group -> RAC1/RAC2/RAC3; AKT2/AKT3/AKT1 via Phosphatidylinositol-3,4,5-trisphosphate
  AKT2/AKT3/AKT1 -> NOS3 (phosphorylation)
  AKT2/AKT3/AKT1 -| CASP9; BAD (phosphorylation)
  CDC42 -> MAPK12 group (MAPK12, MAPK11, MAPK14, MAPK13)
  MAPK12 group -> MAPKAPK2/MAPKAPK3 (phosphorylation)
  MAPKAPK2/MAPKAPK3 -> HSPB1 (phosphorylation)

Genes
  PRKCG (100137333): protein kinase C gamma type [K19663; EC 2.7.11.13]
  AKT2 (100381179): RAC-beta serine/threonine-protein kinase [K04456; EC 2.7.11.1]
  VEGFA (100510872): vascular endothelial growth factor A isoform X1 [K05448]
  PIK3R1 (100510873): phosphatidylinositol 3-kinase regulatory subunit alpha isoform X4 [K02649]
  AKT3 (100997634): RAC-gamma serine/threonine-protein kinase isoform X1 [K04456; EC 2.7.11.1]
  101000142: cytosolic phospholipase A2 beta [K16342; EC 3.1.1.4]
  AKT1 (101000402): RAC-alpha serine/threonine-protein kinase isoform X1 [K04456; EC 2.7.11.1]
  MAPK12 (101001103): mitogen-activated protein kinase 12 isoform X2 [K04441; EC 2.7.11.24]
  HSPB1 (101001143): heat shock protein beta-1 [K04455]
  MAPKAPK3 (101001248): MAP kinase-activated protein kinase 3 isoform X1 [K04444; EC 2.7.11.1]
  PIK3CD (101002278): LOW QUALITY PROTEIN: phosphatidylinositol 4,5-bisphosphate 3-kinase catalytic subunit delta isoform [K00922; EC 2.7.1.153]
  MAPK11 (101002393): mitogen-activated protein kinase 11 [K04441; EC 2.7.11.24]
  PLA2G4E (101002468): cytosolic phospholipase A2 epsilon [K16342; EC 3.1.1.4]
  PLA2G4D (101002819): cytosolic phospholipase A2 delta [K16342; EC 3.1.1.4]
  NFATC2 (101002848): nuclear factor of activated T-cells, cytoplasmic 2 isoform X2 [K17332]
  PIK3R3 (101002971): phosphatidylinositol 3-kinase regulatory subunit gamma isoform X1 [K02649]
  HRAS (101002992): GTPase HRas isoform X2 [K02833]
  PXN (101003196): paxillin isoform X6 [K05760]
  RAC1 (101003935): ras-related C3 botulinum toxin substrate 1 isoform X1 [K04392]
  MAP2K2 (101004074): dual specificity mitogen-activated protein kinase kinase 2 isoform X1 [K04369; EC 2.7.12.2]
  PLCG2 (101004091): 1-phosphatidylinositol 4,5-bisphosphate phosphodiesterase gamma-2 isoform X1 [K05859; EC 3.1.4.11]
  PLA2G4C (101004198): cytosolic phospholipase A2 gamma [K16342; EC 3.1.1.4]
  CDC42 (101004833): cell division control protein 42 homolog isoform X1 [K04393]
  PIK3CA (101004976): phosphatidylinositol 4,5-bisphosphate 3-kinase catalytic subunit alpha isoform isoform X1 [K00922; EC 2.7.1.153]
  PPP3R2 (101004981): calcineurin subunit B type 2 [K06268]
  101006054: SHC-transforming protein 2 [K17447]
  MAPK3 (101006756): mitogen-activated protein kinase 3 isoform X1 [K04371; EC 2.7.11.24]
  PLA2G4F (101007440): cytosolic phospholipase A2 zeta [K16342; EC 3.1.1.4]
  MAP2K1 (101008394): dual specificity mitogen-activated protein kinase kinase 1 isoform X1 [K04368; EC 2.7.12.2]
  PIK3CB (101008699): phosphatidylinositol 4,5-bisphosphate 3-kinase catalytic subunit beta isoform isoform X1 [K00922; EC 2.7.1.153]
  RAF1 (101009029): RAF proto-oncogene serine/threonine-protein kinase isoform X1 [K04366; EC 2.7.11.1]
  PRKCB (101009865): protein kinase C beta type isoform X1 [K19662; EC 2.7.11.13]
  CASP9 (101009907): caspase-9 isoform X1 [K04399; EC 3.4.22.62]
  PIK3R2 (101009981): phosphatidylinositol 3-kinase regulatory subunit beta [K02649]
  SPHK2 (101010713): sphingosine kinase 2 isoform X1 [K04718; EC 2.7.1.91]
  RAC3 (101011983): ras-related C3 botulinum toxin substrate 3 isoform X2 [K07861]
  MAPK1 (101012041): mitogen-activated protein kinase 1 [K04371; EC 2.7.11.24]
  PLCG1 (101012165): 1-phosphatidylinositol 4,5-bisphosphate phosphodiesterase gamma-1 isoform X2 [K01116; EC 3.1.4.11]
  BAD (101012551): bcl2-associated agonist of cell death [K02158]
  SH2D2A (101013645): SH2 domain-containing protein 2A isoform X19 [K08273]
  RAC2 (101016465): ras-related C3 botulinum toxin substrate 2 isoform X1 [K07860]
  PRKCA (101016532): protein kinase C alpha type isoform X4 [K02677; EC 2.7.11.13]
  KRAS (101017528): GTPase KRas isoform X2 [K07827]
  SPHK1 (101020308): sphingosine kinase 1 isoform X3 [K04718; EC 2.7.1.91]
  KDR (101021364): vascular endothelial growth factor receptor 2 [K05098; EC 2.7.10.1]
  PTK2 (101022936): focal adhesion kinase 1 isoform X25 [K05725; EC 2.7.10.2]
  MAPK14 (101024189): mitogen-activated protein kinase 14 isoform X1 [K04441; EC 2.7.11.24]
  MAPKAPK2 (101024625): MAP kinase-activated protein kinase 2 isoform X4 [K04443; EC 2.7.11.1]
  MAPK13 (101024771): mitogen-activated protein kinase 13 [K04441; EC 2.7.11.24]
  PPP3CA (101024785): serine/threonine-protein phosphatase 2B catalytic subunit alpha isoform isoform X1 [K04348; EC 3.1.3.16]
  NOS3 (101024888): LOW QUALITY PROTEIN: nitric oxide synthase, endothelial [K13242; EC 1.14.13.39]
  PPP3CB (101025310): serine/threonine-protein phosphatase 2B catalytic subunit beta isoform isoform X4 [K04348; EC 3.1.3.16]
  SRC (101025530): proto-oncogene tyrosine-protein kinase Src isoform X1 [K05704; EC 2.7.10.2]
  PTGS2 (101025796): prostaglandin G/H synthase 2 [K11987; EC 1.14.99.1]
  PLA2G4A (101026142): cytosolic phospholipase A2 [K16342; EC 3.1.1.4]
  NRAS (101026253): GTPase NRas isoform X2 [K07828]
  PPP3CC (101026693): serine/threonine-protein phosphatase 2B catalytic subunit gamma isoform isoform X4 [K04348; EC 3.1.3.16]
  PPP3R1 (103877032): calcineurin subunit B type 1 [K06268]

Compounds on the reference map, across all species
Calcium cation; Diacylglycerol; Nitric oxide; D-myo-Inositol 1,4,5-trisphosphate; Prostaglandin I2; Phosphatidylinositol-3,4,5-trisphosphate

Related pathways
  Arachidonic acid metabolism; MAPK signaling pathway; Calcium signaling pathway; PI3K-Akt signaling pathway; Focal adhesion
